EMBL GEMs Kosmotoga arenicorallina S304: Exchange and demand reactions
Organism: Kosmotoga arenicorallina S304
114 reactions.

Boundary reactions, extracellular space, both ways: (S)-Propane-1,2-diol; D-Glucose; H2O; H+; Bicarbonate; 2-Oxobutanoate; L-Leucine; 3'-AMP; 3'-cmp; 3'-GMP; 3-Methylbutanoic acid; 3-Oxoadipate; 3'-UMP; 4-Aminobenzoate; L-Alanine; Chloride; 6-Phospho-D-gluconate; Dextrin; L-Arabinose; Acetoacetate; Acetaldehyde; Phosphate; Riboflavin; Adenosine; Inosine; Ammonium; Aminoimidazole-riboside; L-Asparagine; D-Alanine; L-Threonine; L-Arginine; Cys-Gly; Maltose; Maltotriose; Starch n=1200 repeat units (300 repeat units amylose, 900 repeat units amylopectin, corresponds to potatoe starch); Amylose (n=300 repeat units, alpha-1,4-glc); Fe3+; L-Lysine; Ornithine; Potassium; Cellobiose; Methanol; Alpha Methyl D glucoside; Beta Methylglucoside; Butyrate (n-C4:0); Benzoate; Calcium; Catechol; Cellulose (n=6 repeating units); Cellulose (n=4 repeating units); Chorismate; Magnesium; Mn2+; Co2+; Zinc; Succinate; CO2; Cu2+; O2; L-Glutamate; Cytidine; Deoxyribose; Ethanolamine; Fe2+; L-Fucose; Fumarate; D-Galactose; D-Glucuronate; Beta-1,3/1,4-glucan (Barley, n=6, Glc beta1->3,4 Glc); Beta-1,3/1,4-glucan (Barley, n=4, Glc beta1->3,4 Glc); Glycerol 3-phosphate; Glycogen (n=1500 repeat units) (glc alpha 1,4/6 glc); Hydrogen sulfide; 3-hydroxycinnamic acid; L-Histidine; L-Isoleucine; Indole; Lactose; Laminaribiose; Laminarin (n=30 repeat units, beta -1,3 glc); Maltoheptaose; Maltotetraose; D-Mannose; Mannobiose (beta-1,4); Mannotriose (beta-1,4); Mannotetraose; Melibiose; Undecaprenyl-diphospho-N-acetylmuramoyl-(N-acetylglucosamine)-L-ala-D-glu-meso-2,6-diaminopimeloyl-D-ala-D-ala; Undecaprenyl diphosphate; Nicotinate; NMN; Nitrite; Nitric oxide; Uridine; Undecaprenyl diphosphate galactose-rhamnose-mannose-abequose-acetyl; Pullulan (n=1200 repeat units, alpha-1,4 and alph-1,6 bounds); Sulfate; L-Valine; Raffinose; Spermidine; D-Ribose; D-Sorbitol; Sulfur; Thymidine; Trehalose; Undecaprenyl phosphate; Uracil; Xanthosine; Xylan (4 backbone units, 1 glcur side chain); Xylotriose; D-Xylose; Xylobiose.
Boundary reactions, cytosol, leaves the system: 4-Hydroxy-benzyl alcohol; 5'-deoxyribose.